Organism: Zea mays. PlantSEED functional roles with their genes and reactions; genes were assigned by protein similarity to curated Arabidopsis enzymes.

Malonyl CoA-acyl carrier protein transacylase (EC 2.3.1.39)
  genes: LOC100283964 (GRMZM2G029543_P01)
  H+ + Malonyl-CoA + ACP <=> CoA + Malonyl-acyl-carrierprotein-
3-oxoacyl-[acyl-carrier-protein] synthase, KASII (EC 2.3.1.179)
  genes: LOC100280304 (GRMZM2G072205_P01), LOC100383498 (GRMZM2G152105_P01), LOC100193451 (GRMZM2G124335_P02)
  2 H+ + Malonyl-CoA + Palmitoyl-ACP <=> CoA + CO2 + 3-Oxostearoyl-[acp]

PlantSEED subsystem: Fatty acid biosynthesis (mitochondrial).
Class: Fatty acids
MetaCyc pathways covered: fatty acid biosynthesis (plant mitochondria)